Organism: Malurus cyaneus samueli. Proteins placed by automatic annotation (unreviewed entries).

Member: glycogen(starch) synthase (EC 2.4.1.11). Genes: ENSMCSG00000004893.1 (A0A8C5TGT8)
  [(1->4)-alpha-D-glucosyl](n) + UDP-alpha-D-glucose = [(1->4)-alpha-D-glucosyl](n+1) + UDP + H(+) [RHEA:18549]
Member: UTP--glucose-1-phosphate uridylyltransferase (EC 2.7.7.9). Genes: ENSMCSG00000001581.1 (A0A8C5T6H3)
  alpha-D-glucose 1-phosphate + UTP + H(+) = UDP-alpha-D-glucose + diphosphate [RHEA:19889]

Pathway: glycogen biosynthesis (glycan biosynthesis) in Malurus cyaneus samueli.
